Organism: Nonomuraea rhodomycinica. Proteins placed by automatic annotation (unreviewed entries).

Sub-pathway: 1,4-dihydroxy-2-naphthoate from chorismate
Step 2 of 7: 2-succinyl-5-enolpyruvyl-6-hydroxy-3-cyclohexene-1-carboxylic-acid synthase (EC 2.2.1.9). Genes: menD (HT134_01660, A0A7Y6M8R1)
  isochorismate + 2-oxoglutarate + H(+) = 5-enolpyruvoyl-6-hydroxy-2-succinyl-cyclohex-3-ene-1-carboxylate + CO2 [RHEA:25593]
Step 4 of 7: o-succinylbenzoate synthase (EC 4.2.1.113). Genes: menC (HT134_01665, A0A7Y6M882)
  (1R,6R)-6-hydroxy-2-succinyl-cyclohexa-2,4-diene-1-carboxylate = 2-succinylbenzoate + H2O [RHEA:10196]
Step 6 of 7: 1,4-dihydroxy-2-naphthoyl-CoA synthase (EC 4.1.3.36). Genes: menB (HT134_31745, A0A7Y6IUT8)
  2-succinylbenzoyl-CoA + H(+) = 1,4-dihydroxy-2-naphthoyl-CoA + H2O [RHEA:26562]

Not placed at a step:
Other members. Genes: menC (HT134_02390, A0A7Y6IL85), menC (HT134_33435, A0A7Y6IV65), menC (HT134_42120, A0A7Y6IYG1)

Pathway: 1,4-dihydroxy-2-naphthoate biosynthesis (quinol/quinone metabolism) in Nonomuraea rhodomycinica.
